Fatty acid biosynthesis in Pelobium manganitolerans

Class: Lipid metabolism. Proteins placed by automatic annotation (unreviewed entries).

Member: beta-ketoacyl-[acyl-carrier-protein] synthase III (EC 2.3.1.180). Genes: fabH (BCY91_00630, A0A419SBF9)
  malonyl-[ACP] + acetyl-CoA + H(+) = 3-oxobutanoyl-[ACP] + CO2 + CoA [RHEA:12080]
Member: 3-oxoacyl-[acyl-carrier-protein] reductase (EC 1.1.1.100). Genes: BCY91_13050 (A0A419SB61)
  a (3R)-hydroxyacyl-[ACP] + NADP(+) = a 3-oxoacyl-[ACP] + NADPH + H(+) [RHEA:17397]
Member: beta-ketoacyl-[acyl-carrier-protein] synthase I (EC 2.3.1.41); beta-ketoacyl-[acyl-carrier-protein] synthase II (EC 2.3.1.179). Genes: BCY91_11775 (A0A419S1H4)
  a fatty acyl-[ACP] + malonyl-[ACP] + H(+) = a 3-oxoacyl-[ACP] + holo-[ACP] + CO2 [RHEA:22836]
  (9Z)-hexadecenoyl-[ACP] + malonyl-[ACP] + H(+) = 3-oxo-(11Z)-octadecenoyl-[ACP] + holo-[ACP] + CO2 [RHEA:55040]
Other members. Genes: acpP (BCY91_11780, A0A419S1H5), BCY91_00625 (A0A419SBW3)
